Glycerophospholipid metabolism in Mycobacterium fortuitum CT6
Subsystem of EMBL GEMs Mycobacterium fortuitum CT6, a genome-scale metabolic model of Mycobacterium fortuitum CT6. It holds 77 reactions and 23 genes.
The model file names no subsystems; reactions are grouped by the subsystem or pathway that their identifiers have in BiGG, VMH, KEGG or MetaCyc, so a group may be only a fragment of its pathway.

- 2-Acyl-sn-glycero-3-phosphoethanolamine (n-C12:0) + ATP + Dodecanoate (n-C12:0) => AMP + Phosphatidylethanolamine (didodecanoyl, n-C12:0) + Diphosphate in the cytosol. 2-acyl-glycerophospho-ethanolamine acyltransferase (n-C12:0), no gene assigned.
- 2-Acyl-sn-glycero-3-phosphoethanolamine (n-C14:0) + ATP + Tetradecanoate (n-C14:0) => AMP + Phosphatidylethanolamine (ditetradecanoyl, n-C14:0) + Diphosphate in the cytosol. 2-acyl-glycerophospho-ethanolamine acyltransferase (n-C14:0), no gene assigned.
- 2-Acyl-sn-glycero-3-phosphoethanolamine (n-C14:1) + ATP + Tetradecenoate (n-C14:1) => AMP + Phosphatidylethanolamine (ditetradec-7-enoyl, n-C14:1) + Diphosphate in the cytosol. 2-acyl-glycerophospho-ethanolamine acyltransferase (n-C14:1), no gene assigned.
- 2-Acyl-sn-glycero-3-phosphoethanolamine (n-C16:1) + ATP + Hexadecenoate (n-C16:1) => AMP + Phosphatidylethanolamine (dihexadec-9enoyl, n-C16:1) + Diphosphate in the cytosol. 2-acyl-glycerophospho-ethanolamine acyltransferase (n-C16:1), no gene assigned.
- 2-Acyl-sn-glycero-3-phosphoethanolamine (n-C18:1) + ATP + Octadecenoate (n-C18:1) => AMP + Phosphatidylethanolamine (dioctadec-11-enoyl, n-C18:1) + Diphosphate in the cytosol. 2-acyl-glycerophospho-ethanolamine acyltransferase (n-C18:1), no gene assigned.
- 2-Acyl-sn-glycero-3-phosphoglycerol (n-C12:0) + ATP + Dodecanoate (n-C12:0) => AMP + Phosphatidylglycerol (didodecanoyl, n-C12:0) + Diphosphate in the cytosol. 2-acyl-glycerophospho-glycerol acyltransferase (n-C12:0), no gene assigned.
- 2-Acyl-sn-glycero-3-phosphoglycerol (n-C14:0) + ATP + Tetradecanoate (n-C14:0) => AMP + Phosphatidylglycerol (ditetradecanoyl, n-C14:0) + Diphosphate in the cytosol. 2-acyl-glycerophospho-glycerol acyltransferase (n-C14:0), no gene assigned.
- 2-Acyl-sn-glycero-3-phosphoglycerol (n-C14:1) + ATP + Tetradecenoate (n-C14:1) => AMP + Phosphatidylglycerol (ditetradec-7-enoyl, n-C14:1) + Diphosphate in the cytosol. 2-acyl-glycerophospho-glycerol acyltransferase (n-C14:1), no gene assigned.
- 2-Acyl-sn-glycero-3-phosphoglycerol (n-C16:1) + ATP + Hexadecenoate (n-C16:1) => AMP + Phosphatidylglycerol (dihexadec-9-enoyl, n-C16:1) + Diphosphate in the cytosol. 2-acyl-glycerophospho-glycerol acyltransferase (n-C16:1), no gene assigned.
- 2-Acyl-sn-glycero-3-phosphoglycerol (n-C18:1) + ATP + Octadecenoate (n-C18:1) => AMP + Phosphatidylglycerol (dioctadec-11-enoyl, n-C18:1) + Diphosphate in the cytosol. 2-acyl-glycerophospho-glycerol acyltransferase (n-C18:1), no gene assigned.
- Acetol + H+ + NADH => (R)-Propane-1,2-diol + NAD+ in the cytosol. Aldose reductase (acetol), no gene assigned.
- 1,2-Diacyl-sn-glycerol (didodecanoyl, n-C12:0) + ATP => ADP + H+ + 1,2-didodecanoyl-sn-glycerol 3-phosphate in the cytosol. Diacylglycerol kinase (n-C12:0), encoded by WP_080596805.1.
- CTP + H+ + 1,2-didodecanoyl-sn-glycerol 3-phosphate => CDP-1,2-didodecanoylglycerol + Diphosphate in the cytosol. CDP-diacylglycerol synthetase (n-C12:0) (EC 2.7.7.41), encoded by WP_003880461.1.
- CDP-1,2-didodecanoylglycerol + H2O => CMP + 2 H+ + 1,2-didodecanoyl-sn-glycerol 3-phosphate in the cytosol. CDP-Diacylglycerol pyrophostatase (n-C12:0) (EC 3.6.1.26), encoded by WP_054603161.1.
- 1,2-Diacyl-sn-glycerol (ditetradecanoyl, n-C14:0) + ATP => ADP + H+ + 1,2-ditetradecanoyl-sn-glycerol 3-phosphate in the cytosol. Diacylglycerol kinase (n-C14:0), encoded by WP_080596805.1.
- CTP + H+ + 1,2-ditetradecanoyl-sn-glycerol 3-phosphate => CDP-1,2-ditetradecanoylglycerol + Diphosphate in the cytosol. CDP-diacylglycerol synthetase (n-C14:0) (EC 2.7.7.41), encoded by WP_003880461.1.
- CDP-1,2-ditetradecanoylglycerol + H2O => CMP + 2 H+ + 1,2-ditetradecanoyl-sn-glycerol 3-phosphate in the cytosol. CDP-Diacylglycerol pyrophostatase (n-C14:0) (EC 3.6.1.26), encoded by WP_054603161.1.
- 1,2-Diacyl-sn-glycerol (ditetradec-7-enoyl, n-C14:1) + ATP => ADP + H+ + 1,2-ditetradec-7-enoyl-sn-glycerol 3-phosphate in the cytosol. Diacylglycerol kinase (n-C14:1), encoded by WP_080596805.1.
- 1,2-Diacyl-sn-glycerol (dihexadecanoyl, n-C16:0) + ATP => ADP + H+ + 1,2-dihexadecanoyl-sn-glycerol 3-phosphate in the cytosol. Diacylglycerol kinase (n-C16:0) (EC 2.7.1.107), encoded by WP_054603394.1 or WP_080596805.1.
- CTP + H+ + 1,2-dihexadecanoyl-sn-glycerol 3-phosphate => CDP-1,2-dihexadecanoylglycerol + Diphosphate in the cytosol. CDP-diacylglycerol synthetase (n-C16:0) (EC 2.7.7.41), encoded by WP_003880461.1 or OF855_RS11905.
- CDP-1,2-dihexadecanoylglycerol + H2O => CMP + 2 H+ + 1,2-dihexadecanoyl-sn-glycerol 3-phosphate in the cytosol. CDP-Diacylglycerol pyrophostatase (n-C16:0) (EC 3.6.1.26), encoded by WP_054603161.1.
- CDP-1,2-dihexadecanoylglycerol + Myo-Inositol => CMP + H+ + Phosphatidyl 1D myo inositol in the cytosol. CDPPT160, encoded by pgsA.
- CDP-1,2-dihexadecanoylglycerol + Glycerol 3-phosphate => CMP + H+ + Phosphatidylglycerophosphate (dihexadecanoyl, n-C16:0) in the cytosol. Phosphatidylglycerol synthase (n-C16:0) (EC 2.7.8.5), encoded by OF855_RS16420 or WP_054604081.1.
- CDP-1,2-dihexadecanoylglycerol + L-Serine => CMP + H+ + Phosphatidylserine (dihexadecanoyl, n-C16:0) in the cytosol. Phosphatidylserine syntase (n-C16:0) (EC 2.7.8.8), encoded by pssA.
- H+ + Phosphatidylserine (dihexadecanoyl, n-C16:0) => CO2 + Phosphatidylethanolamine (dihexadecanoyl, n-C16:0) in the cytosol. Phosphatidylserine decarboxylase (n-C16:0) (EC 4.1.1.65), encoded by WP_054603436.1.
- 1,2-Diacyl-sn-glycerol (dihexadec-9-enoyl, n-C16:1) + ATP => ADP + H+ + 1,2-dihexadec-9-enoyl-sn-glycerol 3-phosphate in the cytosol. Diacylglycerol kinase (n-C16:1), encoded by WP_080596805.1.
- CTP + H+ + 1,2-dihexadec-9-enoyl-sn-glycerol 3-phosphate => CDP-1,2-dihexadec-9-enoylglycerol + Diphosphate in the cytosol. CDP-diacylglycerol synthetase (n-C16:1) (EC 2.7.7.41), encoded by WP_003880461.1.
- CDP-1,2-dihexadec-9-enoylglycerol + H2O => CMP + 2 H+ + 1,2-dihexadec-9-enoyl-sn-glycerol 3-phosphate in the cytosol. CDP-Diacylglycerol pyrophostatase (n-C16:1) (EC 3.6.1.26), encoded by WP_054603161.1.
- 1,2-Diacyl-sn-glycerol (dioctadecanoyl, n-C18:0) + ATP => ADP + H+ + 1,2-dioctadecanoyl-sn-glycerol 3-phosphate in the cytosol. Diacylglycerol kinase (n-C18:0), encoded by WP_080596805.1.
- CTP + H+ + 1,2-dioctadecanoyl-sn-glycerol 3-phosphate => CDP-1,2-dioctadecanoylglycerol + Diphosphate in the cytosol. CDP-diacylglycerol synthetase (n-C18:0) (EC 2.7.7.41), encoded by WP_003880461.1.
- CDP-1,2-dioctadecanoylglycerol + H2O => CMP + 2 H+ + 1,2-dioctadecanoyl-sn-glycerol 3-phosphate in the cytosol. CDP-Diacylglycerol pyrophostatase (n-C18:0) (EC 3.6.1.26), encoded by WP_054603161.1.
- CDP-1,2-dioctadecanoylglycerol + Glycerol 3-phosphate => CMP + H+ + Phosphatidylglycerophosphate (dioctadecanoyl, n-C18:0) in the cytosol. Phosphatidylglycerol synthase (n-C18:0) (EC 2.7.8.5), no gene assigned.
- H2O + Phosphatidylglycerophosphate (dioctadecanoyl, n-C18:0) => Phosphatidylglycerol (dioctadecanoyl, n-C18:0) + Phosphate in the cytosol. Phosphatidylglycerol phosphate phosphatase (n-C18:0) (EC 3.1.3.27), no gene assigned.
- CDP-1,2-dioctadecanoylglycerol + L-Serine => CMP + H+ + Phosphatidylserine (dioctadecanoyl, n-C18:0) in the cytosol. Phosphatidylserine syntase (n-C18:0) (EC 2.7.8.8), encoded by pssA.
- H+ + Phosphatidylserine (dioctadecanoyl, n-C18:0) => CO2 + Phosphatidylethanolamine (dioctadecanoyl, n-C18:0) in the cytosol. Phosphatidylserine decarboxylase (n-C18:0) (EC 4.1.1.65), encoded by WP_054603436.1.
- 1,2-Diacyl-sn-glycerol (dioctadec-11-enoyl, n-C18:1) + ATP => ADP + H+ + 1,2-dioctadec-11-enoyl-sn-glycerol 3-phosphate in the cytosol. Diacylglycerol kinase (n-C18:1), encoded by WP_080596805.1.
- CTP + H+ + 1,2-dioctadec-11-enoyl-sn-glycerol 3-phosphate => CDP-1,2-dioctadec-11-enoylglycerol + Diphosphate in the cytosol. CDP-diacylglycerol synthetase (n-C18:1) (EC 2.7.7.41), encoded by WP_003880461.1.
- CDP-1,2-dioctadec-11-enoylglycerol + H2O => CMP + 2 H+ + 1,2-dioctadec-11-enoyl-sn-glycerol 3-phosphate in the cytosol. CDP-Diacylglycerol pyrophostatase (n-C18:1) (EC 3.6.1.26), encoded by WP_054603161.1.
- 2-Acyl-sn-glycero-3-phosphoethanolamine (n-C16:0) + H2O => Sn-Glycero-3-phosphoethanolamine + H+ + Hexadecanoate (n-C16:0) in the cytosol. Lysophospholipase L2 (2-acylglycerophosphoethanolamine, n-C16:0) (EC 3.1.1.5), encoded by WP_003883735.1.
- Sn-Glycero-3-phosphoethanolamine + H2O => Ethanolamine + Glycerol 3-phosphate + H+ in the cytosol. Glycerophosphodiester phosphodiesterase (Glycerophosphoethanolamine) (EC 3.1.4.46), encoded by OF855_RS29435.
- Glycerol 3-phosphate + Palmitoyl-ACP (n-C16:0ACP) => 1-hexadecanoyl-sn-glycerol 3-phosphate + Acyl carrier protein in the cytosol. Glycerol-3-phosphate acyltransferase (C16:0) (EC 2.3.1.15), encoded by WP_003879954.1.
- 1-hexadecanoyl-sn-glycerol 3-phosphate + Palmitoyl-ACP (n-C16:0ACP) => Acyl carrier protein + 1,2-dihexadecanoyl-sn-glycerol 3-phosphate in the cytosol. 1-hexadecanoyl-sn-glycerol 3-phosphate O-acyltransferase (n-C16:0) (EC 2.3.1.51), encoded by OF855_RS26295 or WP_038563906.1 or WP_054602591.1 or WP_054602757.1.
- Glycerol 3-phosphate + Octadecanoyl-ACP (n-C18:0ACP) => 1-octadecanoyl-sn-glycerol 3-phosphate + Acyl carrier protein in the cytosol. Glycerol-3-phosphate acyltransferase (C18:0) (EC 2.3.1.15), no gene assigned.
- 1-octadecanoyl-sn-glycerol 3-phosphate + Octadecanoyl-ACP (n-C18:0ACP) => Acyl carrier protein + 1,2-dioctadecanoyl-sn-glycerol 3-phosphate in the cytosol. 1-octadecanoyl-sn-glycerol 3-phosphate O-acyltransferase (n-C18:0) (EC 2.3.1.51), encoded by OF855_RS26295 or WP_038563906.1.
- Glycerol 3-phosphate + NAD+ <=> Dihydroxyacetone phosphate + H+ + NADH in the cytosol. Glycerol-3-phosphate dehydrogenase (NAD) (EC 1.1.1.94), encoded by WP_003882410.1 or OF855_RS25755 or WP_003884433.1 or WP_054603477.1 or WP_081015558.1.
- 2-Acyl-sn-glycero-3-phosphoglycerol (n-C16:0) + ATP + Hexadecanoate (n-C16:0) => AMP + Phosphatidylglycerol (dihexadecanoyl, n-C16:0) + Diphosphate in the cytosol. 2-acyl-glycerophospho-glycerol acyltransferase (n-C16:0), no gene assigned.
- 2-Acyl-sn-glycero-3-phosphoethanolamine (n-C18:0) + H2O => Sn-Glycero-3-phosphoethanolamine + H+ + Octadecanoate (n-C18:0) in the cytosol. Lysophospholipase L2 (2-acylglycerophosphoethanolamine, n-C18:0) (EC 3.1.1.5), encoded by WP_003883735.1.
- H2O + 1,2-didodecanoyl-sn-glycerol 3-phosphate => 1,2-Diacyl-sn-glycerol (didodecanoyl, n-C12:0) + Phosphate in the periplasm. Phosphatidate phosphatase (periplasmic, n-C12:0), no gene assigned.
- H2O + 1,2-ditetradecanoyl-sn-glycerol 3-phosphate => 1,2-Diacyl-sn-glycerol (ditetradecanoyl, n-C14:0) + Phosphate in the periplasm. Phosphatidate phosphatase (periplasmic, n-C14:0), no gene assigned.
- H2O + 1,2-ditetradec-7-enoyl-sn-glycerol 3-phosphate => 1,2-Diacyl-sn-glycerol (ditetradec-7-enoyl, n-C14:1) + Phosphate in the periplasm. Phosphatidate phosphatase (periplasmic, n-C14:1), no gene assigned.
- H2O + 1,2-dihexadec-9-enoyl-sn-glycerol 3-phosphate => 1,2-Diacyl-sn-glycerol (dihexadec-9-enoyl, n-C16:1) + Phosphate in the periplasm. Phosphatidate phosphatase (periplasmic, n-C16:1), no gene assigned.
- H2O + 1,2-dioctadec-11-enoyl-sn-glycerol 3-phosphate => 1,2-Diacyl-sn-glycerol (dioctadec-11-enoyl, n-C18:1) + Phosphate in the periplasm. Phosphatidate phosphatase (periplasmic, n-C18:1), no gene assigned.
- H2O + Phosphatidylglycerophosphate (dihexadecanoyl, n-C16:0) => Phosphatidylglycerol (dihexadecanoyl, n-C16:0) + Phosphate in the periplasm. Phosphatidylglycerol phosphate phosphatase (periplasm, n-C16:0) (EC 3.1.3.27), no gene assigned.
- 2 Phosphatidylglycerol (dihexadecanoyl, n-C16:0) <=> Cardiolipin (tetrahexadecanoyl, n-C16:0) + Glycerol in the periplasm. Cardiolipin synthase (periplasmic, n-C16:0), encoded by OF855_RS14030.
- Cardiolipin (tetrahexadecanoyl, n-C16:0) + H2O => H+ + 1,2-dihexadecanoyl-sn-glycerol 3-phosphate + Phosphatidylglycerol (dihexadecanoyl, n-C16:0) in the periplasm. Cardiolipin hydrolase (periplasm, n-C16:0), no gene assigned.
- H2O + 1,2-dihexadecanoyl-sn-glycerol 3-phosphate => 1-hexadecanoyl-sn-glycerol 3-phosphate + H+ + Hexadecanoate (n-C16:0) in the periplasm. Phospholipase A2 (phosphatidate, n-C16:0) (periplasm) (EC 3.1.1.4), no gene assigned.
- 1-hexadecanoyl-sn-glycerol 3-phosphate + H2O => Glycerol 3-phosphate + H+ + Hexadecanoate (n-C16:0) in the periplasm. Lysophospholipase L1 (2-acylglycerophosphotidate, n-C16:0) (periplasm) (EC 3.1.1.5), no gene assigned.
- H2O + Phosphatidylglycerol (dihexadecanoyl, n-C16:0) => 2-Acyl-sn-glycero-3-phosphoglycerol (n-C16:0) + H+ + Hexadecanoate (n-C16:0) in the periplasm. Phospholipase A1 (phosphatidylglycerol, n-C16:0) (periplasm), no gene assigned.
- 2 Phosphatidylglycerol (dioctadecanoyl, n-C18:0) <=> Cardiolipin (tetraoctadecanoyl, n-C18:0) + Glycerol in the periplasm. Cardiolipin synthase (periplasmic, n-C18:0), encoded by OF855_RS14030.
- Cardiolipin (tetraoctadecanoyl, n-C18:0) + H2O => H+ + 1,2-dioctadecanoyl-sn-glycerol 3-phosphate + Phosphatidylglycerol (dioctadecanoyl, n-C18:0) in the periplasm. Cardiolipin hydrolase (periplasm, n-C18:0), no gene assigned.
- H2O + 1,2-dioctadecanoyl-sn-glycerol 3-phosphate => 1,2-Diacyl-sn-glycerol (dioctadecanoyl, n-C18:0) + Phosphate in the periplasm. Phosphatidate phosphatase (periplasmic, n-C18:0), no gene assigned.
- H2O + Phosphatidylethanolamine (didodecanoyl, n-C12:0) => 2-Acyl-sn-glycero-3-phosphoethanolamine (n-C12:0) + Dodecanoate (n-C12:0) + H+ in the periplasm. Phospholipase A1 (phosphatidylethanolamine, n-C12:0) (periplasm), no gene assigned.
- H2O + Phosphatidylethanolamine (ditetradecanoyl, n-C14:0) => 2-Acyl-sn-glycero-3-phosphoethanolamine (n-C14:0) + H+ + Tetradecanoate (n-C14:0) in the periplasm. Phospholipase A1 (phosphatidylethanolamine, n-C14:0) (periplasm), no gene assigned.
- H2O + Phosphatidylethanolamine (ditetradec-7-enoyl, n-C14:1) => 2-Acyl-sn-glycero-3-phosphoethanolamine (n-C14:1) + H+ + Tetradecenoate (n-C14:1) in the periplasm. Phospholipase A1 (phosphatidylethanolamine, n-C14:1) (periplasm), no gene assigned.
- H2O + Phosphatidylethanolamine (dihexadecanoyl, n-C16:0) => 2-Acyl-sn-glycero-3-phosphoethanolamine (n-C16:0) + H+ + Hexadecanoate (n-C16:0) in the periplasm. Phospholipase A1 (phosphatidylethanolamine, n-C16:0) (periplasm) (EC 3.1.1.32), no gene assigned.
- H2O + Phosphatidylethanolamine (dihexadec-9enoyl, n-C16:1) => 2-Acyl-sn-glycero-3-phosphoethanolamine (n-C16:1) + H+ + Hexadecenoate (n-C16:1) in the periplasm. Phospholipase A1 (phosphatidylethanolamine, n-C16:1) (periplasm), no gene assigned.
- H2O + Phosphatidylethanolamine (dioctadecanoyl, n-C18:0) => 2-Acyl-sn-glycero-3-phosphoethanolamine (n-C18:0) + H+ + Octadecanoate (n-C18:0) in the periplasm. Phospholipase A1 (phosphatidylethanolamine, n-C18:0) (periplasm) (EC 3.1.1.32), no gene assigned.
- H2O + Phosphatidylethanolamine (dioctadec-11-enoyl, n-C18:1) => 2-Acyl-sn-glycero-3-phosphoethanolamine (n-C18:1) + H+ + Octadecenoate (n-C18:1) in the periplasm. Phospholipase A1 (phosphatidylethanolamine, n-C18:1) (periplasm), no gene assigned.
- H2O + Phosphatidylglycerol (didodecanoyl, n-C12:0) => 2-Acyl-sn-glycero-3-phosphoglycerol (n-C12:0) + Dodecanoate (n-C12:0) + H+ in the periplasm. Phospholipase A1 (phosphatidylglycerol, n-C12:0) (periplasm), no gene assigned.
- H2O + Phosphatidylglycerol (ditetradecanoyl, n-C14:0) => 2-Acyl-sn-glycero-3-phosphoglycerol (n-C14:0) + H+ + Tetradecanoate (n-C14:0) in the periplasm. Phospholipase A1 (phosphatidylglycerol, n-C14:0) (periplasm), no gene assigned.
- H2O + Phosphatidylglycerol (ditetradec-7-enoyl, n-C14:1) => 2-Acyl-sn-glycero-3-phosphoglycerol (n-C14:1) + H+ + Tetradecenoate (n-C14:1) in the periplasm. Phospholipase A1 (phosphatidylglycerol, n-C14:1) (periplasm), no gene assigned.
- H2O + Phosphatidylglycerol (dihexadec-9-enoyl, n-C16:1) => 2-Acyl-sn-glycero-3-phosphoglycerol (n-C16:1) + H+ + Hexadecenoate (n-C16:1) in the periplasm. Phospholipase A1 (phosphatidylglycerol, n-C16:1) (periplasm), no gene assigned.
- H2O + Phosphatidylglycerol (dioctadec-11-enoyl, n-C18:1) => 2-Acyl-sn-glycero-3-phosphoglycerol (n-C18:1) + H+ + Octadecenoate (n-C18:1) in the periplasm. Phospholipase A1 (phosphatidylglycerol, n-C18:1) (periplasm), no gene assigned.
- H2O + Cdp diacylglycerol (C16:0, C19:0) => CMP + 2 H+ + 1,2-sn-glycerol 3-phosphate in the cytosol. CDP-Diacylglycerol pyrophostatase (C16:0, C19:0), no gene assigned.
- CTP + H+ + 1,2-sn-glycerol 3-phosphate => Diphosphate + Cdp diacylglycerol (C16:0, C19:0) in the cytosol. CDP-diacylglycerol synthetase (C16:0, C19:0), encoded by OF855_RS11905.
- H2O + Cdp diacylglycerol (C19:0, C19:0) => CMP + 2 H+ + 1,2-sn-glycerol 3-phosphate in the cytosol. CDAPPA190, no gene assigned.
- CTP + H+ + 1,2-sn-glycerol 3-phosphate => Diphosphate + Cdp diacylglycerol (C19:0, C19:0) in the cytosol. DASYN190190, encoded by OF855_RS11905.

Genes: OF855_RS26295, WP_038563906.1, WP_054602591.1, WP_054602757.1, WP_054603161.1, pgsA, OF855_RS14030, WP_080596805.1, WP_054603394.1, WP_003880461.1, OF855_RS11905, WP_003879954.1, WP_003882410.1, OF855_RS25755, WP_003884433.1, WP_054603477.1, WP_081015558.1, OF855_RS29435, WP_003883735.1, OF855_RS16420, WP_054604081.1, WP_054603436.1, pssA